Pathway: Nonribosomal peptide structures - Brevundimonas vancanneytii
KEGG pathway bvy01054
Organism: Brevundimonas vancanneytii (Prokaryotes > Bacteria > Alphaproteobacteria > Brevundimonas)
Genes are placed on KEGG's reference pathway by orthology. The organism may not use every step.
Class: Metabolism > Metabolism of terpenoids and polyketides

[Genes]
  NCTC9239_02733: Aspartate racemase [K01779; EC 5.1.1.13]
